EMBL GEMs Nocardia mikamii NBRC 108933: genome-scale metabolic model of Nocardia mikamii NBRC 108933
Built automatically with CarveMe from the RefSeq genome (Machado et al. 2018, PMID 30192979).

The model has 1514 reactions, 1096 metabolites and 971 genes. Metabolites by compartment: cytosol 823, periplasm 142, extracellular space 131.
The model file names no subsystems; reactions are grouped by the subsystem or pathway that their identifiers have in BiGG, VMH, KEGG or MetaCyc, so a group may be only a fragment of its pathway.

Subsystems (reactions, genes):
- Exchange and demand reactions: 130, 0
- Cofactor and Prosthetic Group Biosynthesis: 116, 122
- Cell Envelope Biosynthesis: 111, 56
- Transport, Inner Membrane: 96, 45
- Alternate Carbon Metabolism: 94, 102
- Nucleotide Salvage Pathway: 90, 61
- Glycerophospholipid metabolism: 67, 22
- Transport: 65, 54
- Membrane Lipid Metabolism: 51, 47
- Transport, Outer Membrane Porin: 44, 1
- Arginine and proline metabolism: 38, 38
- Inorganic Ion Transport and Metabolism: 32, 19
- Transport, extracellular: 26, 21
- Glycolysis / Gluconeogenesis: 23, 37
- Reactions with no subsystem: 21, 18
- Purine and Pyrimidine Biosynthesis: 20, 23
- Tyrosine, Tryptophan, and Phenylalanine Metabolism: 20, 23
- Oxidative Phosphorylation: 20, 40
- Fatty Acid Metabolism: 19, 12
- Aromatic Compounds Degradation, Toluene Pathway: 18, 10
- Murein Recycling: 18, 7
- Valine, leucine, and isoleucine metabolism: 17, 21
- Folate Metabolism: 17, 15
- Citric Acid Cycle: 16, 23
- Methionine Metabolism: 15, 12
- Histidine metabolism: 14, 13
- Threonine and Lysine Metabolism: 13, 21
- Membrane Metabolism: 12, 5
- Carbohydrates and related molecules: 11, 5
- Murein Biosynthesis: 11, 4
- Pyruvate metabolism: 10, 18
- Glycine and Serine Metabolism: 10, 14
- Nitrogen metabolism: 9, 10
- Aromatic Compound degradation: 9, 9
- Pentose phosphate pathway: 9, 10
- Cysteine Metabolism: 8, 14
- Lysine metabolism: 8, 7
- Transport, Outer Membrane: 8, 2
- Anaplerotic Reactions: 8, 8
- Phosphate and sulfur: 7, 1
- Tyrosine metabolism: 6, 7
- Lipids: 6, 7
- Vitamins and Cofactor Biosynthesis: 6, 4
- Redox Metabolism: 6, 11
- Fatty acid activation: 6, 9
- Aromatic Compounds Degradation, B Ketoadipate pathway: 5, 5
- 4 hydroxyphenylacetate catabolism: 5, 2
- Alanine and Aspartate Metabolism: 5, 12
- Central Metabolism: 5, 8
- Glutamate metabolism: 5, 9
- TCA cycle: 4, 8
- Sulfur metabolism: 4, 4
- Methylglyoxal Metabolism: 4, 5
- Putative Transporters: 4, 1
- Polyprenyl Metabolism: 4, 1
- Valine, leucine and isoleucine degradation: 4, 4
- Fatty Acid Degradation: 3, 9
- Propanoate metabolism: 3, 12
- Membrane bioenergetics: 3, 4
- Pyrimidine metabolism: 3, 3
- Galactose metabolism: 3, 1
- Glyoxylate Metabolism: 3, 2
- Fatty acid synthesis: 3, 2
- Aromatic Acid Breakdown: 2, 1
- Nucleotide Metabolism: 2, 2
- Purine synthesis: 2, 1
- Amino Acid Metabolism: 2, 3
- Glycerolipid metabolism: 2, 4
- Glycine, serine and threonine metabolism: 2, 3
- Alternate Carbon and Nitrogen source, Amines and Polyamines Metabolism: 2, 3
- Starch and sucrose metabolism: 2, 2
- Other Amino Acid Metabolism: 2, 2
- Purine metabolism: 2, 1
- Folate biosynthesis: 2, 0
- Riboflavin metabolism: 2, 3
- Photosynthesis: 2, 2
- Glyoxylate and dicarboxylate metabolism: 2, 4
- Glycine, serine, alanine, and threonine metabolism: 2, 2
- Channel-type facilitator: 2, 6
- Fructose and mannose metabolism: 2, 2
- Sugar Metabolism: 2, 1
- Energy Metabolism: 2, 2
- NAD Metabolism: 2, 1
- Biomass and maintenance functions: 2, 4
- Gluconeogenesis: 2, 4
- Respiration: 2, 2
- Pentose and glucuronate interconversions: 2, 2
- Cofactor Metabolism: 2, 2
- Benzoate degradation: 1, 3
- Urea cycle and metabolism of amino groups: 1, 1
- Aminosugars metabolism: 1, 1
- Thiamine metabolism: 1, 1
- IMP Biosynthesis: 1, 3
- Ubiquinone Biosynthesis: 1, 1
- Transport, ABC system: 1, 3
- Lysine biosynthesis: 1, 1
- UTP/CTP de novo Synthesis: 1, 1
- Methane metabolism: 1, 2
- Wood Ljungadhl Pathway: 1, 2
- Respiratory chain: 1, 2
- One carbon pool by folate: 1, 1
- Glutathione metabolism: 1, 1
- Butanoate metabolism: 1, 4
- Citrate cycle (TCA cycle): 1, 1
- Fatty acid elongation: 1, 2
- Inositol phosphate metabolism: 1, 1
- 1 2 Propanediol Catabolism: 1, 1
- Inositol Metabolism: 1, 2
- Nicotinate and nicotinamide metabolism: 1, 1
- Other: 1, 0
- Nitrite metabolism: 1, 1
- CoA Biosynthesis: 1, 1
- Vitamin B6 metabolism: 1, 1
- Pyridoxine Metabolism: 1, 1
- Nucleotides: 1, 2
- Secondary transporters: 1, 0
- Oxidoreduction of electron transfer metabolites: 1, 1
- Cofactor and Prosthetic Group Metabolism: 1, 4
- Tryptophan metabolism: 1, 3
- UREA CYCLE: 1, 3
- Nucleotides and nucleic acids: 1, 0

Biomass reaction Biomass reaction: 0.000215957 10-Formyltetrahydrofolate + 0.497466 L-Alanine + 0.000215957 S-Adenosyl-L-methionine + 0.286451 L-Arginine + 0.233442 L-Asparagine + 0.233442 L-Aspartate + 52.4155 ATP + 0.00504062 Calcium + 0.00504062 Chloride + 0.000557809 Coenzyme A + 9.68419e-05 Co2+ + 0.129292 CTP + 0.000686609 Cu2+ + 0.0886878 L-Cysteine + 0.0253397 DATP + 0.0261638 DCTP + 0.0261638 DGTP + 0.0253397 DTTP + 0.000215957 Flavin adenine dinucleotide oxidized + 0.00650293 Fe2+ + 0.00756142 Fe3+ + 0.254849 L-Glutamine + 0.254849 L-Glutamate + 0.59329 Glycine + 0.208303 GTP + 47.0666 H2O + 0.0917461 L-Histidine + 0.281354 L-Isoleucine + 0.189029 Potassium + 0.436303 L-Leucine + 0.332324 L-Lysine + 0.148832 L-Methionine + 0.00840103 Magnesium + 0.000215957 5,10-Methylenetetrahydrofolate + 0.000669178 Mn2+ + 9.68419e-05 Menaquinol 8 + 0.00177318 Nicotinamide adenine dinucleotide + 0.000432883 Nicotinamide adenine dinucleotide phosphate + 0.179414 L-Phenylalanine + 0.214074 L-Proline + 0.000215957 Pyridoxal 5'-phosphate + 0.000215957 Riboflavin + 0.208977 L-Serine + 0.004201 Sulfate + 0.000215957 5,6,7,8-Tetrahydrofolate + 0.000215957 Thiamine diphosphate + 0.245675 L-Threonine + 0.0550478 L-Tryptophan + 0.133541 L-Tyrosine + 0.0968419 Undecaprenyl-diphospho-N-acetylmuramoyl-(N-acetylglucosamine)-L-ala-D-glu-meso-2,6-diaminopimeloyl-D-ala-D-ala + 0.139553 UTP + 0.409798 L-Valine + 0.000330231 Zinc => 52.2462 ADP + 52.2462 H+ + 52.242 Phosphate + 0.749462 Diphosphate